Organism: Cucumis sativus L.
Source: MapMan bin assignment (PLAZA 5.0)

Genes assigned to this bin (2):
- CsaV3_1G041580
- CsaV3_5G033630

MapMan bin: Photosynthesis > calvin cycle > ribulose-1,5-bisphosphat carboxylase/oxygenase (RuBisCo) activity > RuBisCo assembly > CPN60 chaperonin heterodimer > subunit beta
Identifier: 1.2.1.2.1.2
Parent bin: Photosynthesis > calvin cycle > ribulose-1,5-bisphosphat carboxylase/oxygenase (RuBisCo) activity > RuBisCo assembly > CPN60 chaperonin heterodimer
